Lysine metabolism in Serinicoccus profundi MCCC 1A05965
Subsystem of EMBL GEMs Serinicoccus profundi MCCC 1A05965, a genome-scale metabolic model of Serinicoccus profundi MCCC 1A05965. It holds 6 reactions and 5 genes.
The model file names no subsystems; reactions are grouped by the subsystem or pathway that their identifiers have in BiGG, VMH, KEGG or MetaCyc, so a group may be only a fragment of its pathway.

- L-Lysine + O2 -> CO2 + H+ + H2O + 5-Aminopentanamide in the cytosol. Lysine oxygenase (EC 1.13.12.2), no gene assigned.
- H2O + 5-Aminopentanamide -> 5-Aminopentanoate + Ammonia in the cytosol. APENTAMAH (EC 3.5.1.30), encoded by WP_010147437.1.
- 2-Oxoglutarate + 5-Aminopentanoate <-> L-Glutamate + 5-Oxopentanoate in the cytosol. 5-aminopentanoate:2-oxoglutarate aminotransferase (EC 2.6.1.48), encoded by WP_010146431.1.
- H2O + NAD+ + 5-Oxopentanoate -> 2 H+ + NADH + Glutarate in the cytosol. Glutarate-semialdehyde:NAD+ oxidoreductase (EC 1.2.1.20), encoded by WP_010146050.1 or WP_010149450.1.
- ATP + CoA + Glutarate -> ADP + Phosphate + Glutaryl-CoA in the cytosol. Glutaryl-CoA synthetase (EC 6.2.1.6), no gene assigned.
- FAD + H+ + Glutaryl-CoA -> Crotonoyl-CoA + CO2 + FADH2 in the cytosol. Glutaryl-CoA dehydrogenase (citosol) (EC 1.3.99.7), encoded by WP_010147205.1.